A KEGG organism pathway
Organism: Pseudomonas synxantha LBUM223 (Prokaryotes > Bacteria > other Gammaproteobacteria > Pseudomonas)
Derived from the reference map by orthology, which does not show that the pathway is active here.

Reaction sequence 1 (genes listed for only part of it):
Step 1: Sulfur-carrier protein => Adenylyl-[sulfur-carrier protein]. Reaction R07459. No gene is listed for this step.
Step 2: Adenylyl-[sulfur-carrier protein] => Thiocarboxy-[sulfur-carrier protein]. [Enzyme]-S-sulfanylcysteine + Adenylyl-[sulfur-carrier protein] + Reduced acceptor <=> AMP + Thiocarboxy-[sulfur-carrier protein] + [Enzyme]-cysteine + Acceptor (R07461, EC 2.8.1.4). Catalysed by tRNA uracil 4-sulfurtransferase: VO64_3426.
Step 3: New starting compound: Glycine => Iminoglycine. Glycine + Oxygen <=> Iminoglycine + Hydrogen peroxide (R07463, EC 1.4.3.19). Catalysed by glycine oxidase: VO64_3858.
Step 4: 1-Deoxy-D-xylulose 5-phosphate + Iminoglycine + Thiocarboxy-[sulfur-carrier protein] => 2-[(2R,5Z)-2-Carboxy-4-methylthiazol-5(2H)-ylidene]ethyl phosphate. 1-Deoxy-D-xylulose 5-phosphate + Iminoglycine + Thiocarboxy-[sulfur-carrier protein] <=> 2-[(2R,5Z)-2-Carboxy-4-methylthiazol-5(2H)-ylidene]ethyl phosphate + Sulfur-carrier protein + 2 H2O (R10247, EC 2.8.1.10). Catalysed by thiazole synthase: VO64_2659.
Step 5: 2-[(2R,5Z)-2-Carboxy-4-methylthiazol-5(2H)-ylidene]ethyl phosphate => 2-(2-Carboxy-4-methylthiazol-5-yl)ethyl phosphate. Reaction R09977. No gene is listed for this step.
Step 6: New starting compound: Aminoimidazole ribotide => 4-Amino-2-methyl-5-(phosphooxymethyl)pyrimidine. Aminoimidazole ribotide + S-Adenosyl-L-methionine <=> 4-Amino-2-methyl-5-(phosphooxymethyl)pyrimidine + 5'-Deoxyadenosine + L-Methionine + Formate + CO (R03472, EC 4.1.99.17). Catalysed by phosphomethylpyrimidine synthase: VO64_3568.
Step 7: 4-Amino-2-methyl-5-(phosphooxymethyl)pyrimidine => 4-Amino-5-hydroxymethyl-2-methylpyrimidine diphosphate. ATP + 4-Amino-2-methyl-5-(phosphooxymethyl)pyrimidine <=> ADP + 4-Amino-5-hydroxymethyl-2-methylpyrimidine diphosphate (R04509, EC 2.7.4.7). Catalysed by hydroxymethylpyrimidine/phosphomethylpyrimidine kinase: VO64_2264.
Step 8: 4-Amino-5-hydroxymethyl-2-methylpyrimidine diphosphate + 2-(2-Carboxy-4-methylthiazol-5-yl)ethyl phosphate => Thiamin monophosphate. 4-Amino-5-hydroxymethyl-2-methylpyrimidine diphosphate + 2-(2-Carboxy-4-methylthiazol-5-yl)ethyl phosphate <=> Thiamin monophosphate + Diphosphate + CO2 (R10712, EC 2.5.1.3). Catalysed by thiamine-phosphate pyrophosphorylase: VO64_2265.
Step 9: Thiamin monophosphate => Thiamin diphosphate. ATP + Thiamin monophosphate <=> ADP + Thiamin diphosphate (R00617, EC 2.7.4.16). Catalysed by thiamine-monophosphate kinase: VO64_2352.

Reaction sequence 2 (genes listed for only part of it):
Step 1: 5-(2-Hydroxyethyl)-4-methylthiazole => 4-Methyl-5-(2-phosphooxyethyl)thiazole. Reaction R04448. No gene is listed for this step.
Step 2: New starting compound: 4-Amino-5-hydroxymethyl-2-methylpyrimidine => 4-Amino-2-methyl-5-(phosphooxymethyl)pyrimidine. ATP + 4-Amino-5-hydroxymethyl-2-methylpyrimidine <=> ADP + 4-Amino-2-methyl-5-(phosphooxymethyl)pyrimidine (R03471, EC 2.7.1.49). Catalysed by hydroxymethylpyrimidine/phosphomethylpyrimidine kinase: VO64_2264.
Step 3: 4-Amino-2-methyl-5-(phosphooxymethyl)pyrimidine => 4-Amino-5-hydroxymethyl-2-methylpyrimidine diphosphate. Reaction R04509 (VO64_2264), as in step 7 of reaction sequence 1.
Step 4: 4-Amino-5-hydroxymethyl-2-methylpyrimidine diphosphate + 4-Methyl-5-(2-phosphooxyethyl)thiazole => Thiamin monophosphate. 4-Amino-5-hydroxymethyl-2-methylpyrimidine diphosphate + 4-Methyl-5-(2-phosphooxyethyl)thiazole <=> Diphosphate + Thiamin monophosphate (R03223, EC 2.5.1.3). Catalysed by thiamine-phosphate pyrophosphorylase: VO64_2265.

Further reactions:
Thiamin monophosphate => Thiamine. Thiamin monophosphate + H2O <=> Thiamine + Orthophosphate (R02135, EC 3.1.3.100). Catalysed by ribosome biogenesis GTPase / thiamine phosphate phosphatase: VO64_3587.
Thiamin diphosphate => Thiamin monophosphate. Thiamin diphosphate + H2O <=> Thiamin monophosphate + Orthophosphate (R00615, EC 3.6.1.-). Catalysed by ribosome biogenesis GTPase / thiamine phosphate phosphatase: VO64_3587.
Thiamin diphosphate => Thiamin triphosphate. Thiamin diphosphate + ADP <=> Thiamin triphosphate + AMP (R11319, EC 2.7.4.3). Catalysed by adenylate kinase: VO64_4399.
D-Glyceraldehyde 3-phosphate + Pyruvate => 1-Deoxy-D-xylulose 5-phosphate. Pyruvate + D-Glyceraldehyde 3-phosphate <=> 1-Deoxy-D-xylulose 5-phosphate + CO2 (R05636, EC 2.2.1.7). Catalysed by 1-deoxy-D-xylulose-5-phosphate synthase: VO64_2346.
[Enzyme]-cysteine + L-Cysteine => [Enzyme]-S-sulfanylcysteine. [Enzyme]-cysteine + L-Cysteine <=> [Enzyme]-S-sulfanylcysteine + L-Alanine (R07460, EC 2.8.1.7). Catalysed by cysteine desulfurase: VO64_1358, VO64_1950.

This pathway is Thiamine metabolism - Pseudomonas synxantha LBUM223.
KEGG pathway pfb00730
Class: Metabolism > Metabolism of cofactors and vitamins
